Xanthomonas citri pv. citri 5208

Carbohydrate-active enzymes of this genome, by CAZy family (locus or protein name [GenBank protein]).
Taxonomy ID: 611301
Lineage: cellular organisms; Bacteria; Pseudomonadati; Pseudomonadota; Gammaproteobacteria; Lysobacterales; Lysobacteraceae; Xanthomonas; Xanthomonas citri group; Xanthomonas citri
Glycoside Hydrolases (GH) in 111 proteins; GlycosylTransferases (GT) in 51 proteins; Polysaccharide Lyases (PL) in 5 proteins; Carbohydrate Esterases (CE) in 7 proteins; Carbohydrate-Binding Modules (CBM) in 17 proteins

GH1 (1): J152_03916 [AJZ41548.1]
GH2 (5): J152_01447 [AJZ39119.1]; J152_03490 [AJZ41124.1]; J152_04424 [AJZ42046.1]; J152_00823 (fragment) [AJZ38518.1]; J152_03256 [AJZ40893.1]
GH3 (6): J152_01590 [AJZ39261.1]; J152_01945 [AJZ39609.1]; J152_04041 [AJZ41672.1]; J152_03257 [AJZ40894.1]; J152_01473 [AJZ39145.1]; J152_04407 [AJZ42029.1]
GH4 (1): J152_03262 [AJZ40899.1]
GH5 (5): J152_00136 [AJZ37834.1]; J152_00461 [AJZ38159.1]; J152_00135 [AJZ37833.1]; J152_01948 [AJZ39612.1]; J152_00137 [AJZ37835.1]
GH5+CBM2 (1): J152_00729 [AJZ38424.1]
GH8 (1): J152_03694 [AJZ41326.1]
GH9 (1): J152_02694 [AJZ40339.1]
GH10 (3): J152_04426 (fragment) [AJZ42048.1]; J152_04428 [AJZ42050.1]; J152_04423 [AJZ42045.1]
GH12 (2): J152_03687 (fragment) [AJZ41319.1]; J152_03686 (fragment) [AJZ41318.1]
GH13 (7): J152_00265 [AJZ37963.1]; J152_02780 [AJZ40422.1]; J152_00546 [AJZ38243.1]; J152_02773 [AJZ40415.1]; J152_03671 [AJZ41303.1]; J152_00917 [AJZ38610.1]; J152_00266 [AJZ37964.1]
GH15 (3): J152_04253 [AJZ41875.1]; J152_03390 [AJZ41025.1]; J152_01308 [AJZ38983.1]
GH16 (1): J152_01422 [AJZ39094.1]
GH18 (1): J152_03254 [AJZ40891.1]
GH19 (3): J152_02830 [AJZ40470.1]; J152_02787 [AJZ40429.1]; J152_00583 [AJZ38280.1]
GH20 (1): J152_03255 [AJZ40892.1]
GH23 (2): J152_03739 [AJZ41371.1]; J152_02629 [AJZ40274.1]
GH23+CBM50 (2): J152_01215 [AJZ38894.1]; J152_02906 [AJZ40544.1]
GH24 (1): J152_01189 [AJZ38873.1]
GH28 (2): J152_00776 [AJZ38471.1]; J152_02541 [AJZ40189.1]
GH29 (1): J152_03253 [AJZ40890.1]
GH29+CBMnc+CBMnc (1): J152_01445 [AJZ39117.1]
GH30 (2): J152_01307 [AJZ38982.1]; J152_01053 (fragment) [AJZ38745.1]
GH31 (1): J152_01924 [AJZ39589.1]
GH33 (1): J152_03269 [AJZ40906.1]
GH35 (4): J152_02715 [AJZ40360.1]; J152_03265 [AJZ40902.1]; J152_01923 [AJZ39588.1]; J152_03259 [AJZ40896.1]
GH37 (1): J152_00720 [AJZ38415.1]
GH39 (1): J152_04227 [AJZ41849.1]
GH43 (2): J152_04432 [AJZ42054.1]; J152_02707 [AJZ40352.1]
GH43+CBM91 (4): J152_04406 [AJZ42028.1]; J152_01412 [AJZ39084.1]; J152_04358 [AJZ41980.1]; J152_00276 [AJZ37974.1]
GH51 (1): J152_01423 [AJZ39095.1]
GH53 (2): J152_00691 [AJZ38386.1]; J152_01448 [AJZ39120.1]
GH67 (1): J152_04403 [AJZ42025.1]
GH73 (1): J152_02131 [AJZ39794.1]
GH74 (1): J152_01921 [AJZ39586.1]
GH77 (1): J152_00545 [AJZ38242.1]
GH84 (1): J152_04100 [AJZ41725.1]
GH89 (1): J152_00824 [AJZ38519.1]
GH92 (4): J152_03264 [AJZ40901.1]; J152_04532 [AJZ42148.1]; J152_03648 [AJZ41280.1]; J152_01310 [AJZ38985.1]
GH94 (1): J152_04371 [AJZ41993.1]
GH95 (1): J152_01925 [AJZ39590.1]
GH97 (2): J152_02776 [AJZ40418.1]; J152_03491 [AJZ41125.1]
GH98+CBM35 (1): J152_00937 [AJZ38629.1]
GH103 (4): J152_03406 [AJZ41041.1]; J152_00044 [AJZ37742.1]; J152_04471 [AJZ42087.1]; J152_00777 [AJZ38472.1]
GH108 (1): J152_01753 [AJZ39422.1]
GH113 (1): J152_03701 [AJZ41333.1]
GH115 (1): J152_04370 [AJZ41992.1]
GH121 (1): J152_02708 [AJZ40353.1]
GH125 (1): J152_03263 [AJZ40900.1]
GH144 (1): J152_02479 [AJZ40128.1]
GH146 (1): J152_02704 [AJZ40349.1]
GH158 (1): J152_00911 [AJZ38604.1]
GH186 (1): J152_04458 [AJZ42080.1]
GHnc (7): J152_03812 [AJZ41444.1]; J152_02794 [AJZ40436.1]; J152_00073 [AJZ37771.1]; J152_00534 [AJZ38231.1]; J152_02417 [AJZ40067.1]; J152_01260 [AJZ38936.1]; J152_00778 [AJZ38473.1]
GT1 (2): J152_02742 [AJZ40386.1]; J152_04093 [AJZ41718.1]
GT2 (14): J152_03967 [AJZ41598.1]; J152_01843 [AJZ39511.1]; J152_03703 [AJZ41335.1]; J152_03888 [AJZ41520.1]; J152_01963 [AJZ39626.1]; J152_02281 [AJZ39934.1]; J152_00734 [AJZ38429.1]; J152_03228 [AJZ40865.1]; J152_03696 [AJZ41328.1]; J152_02744 [AJZ40388.1]; J152_03705 [AJZ41337.1]; J152_04259 [AJZ41881.1]; J152_01248 (fragment) [AJZ38924.1]; J152_04081 [AJZ41706.1]
GT2+GT2 (2): J152_02109 [AJZ39772.1]; J152_03777 [AJZ41409.1]
GT2+GTnc (1): J152_03288 [AJZ40925.1]
GT4 (10): J152_00147 [AJZ37845.1]; J152_03646 [AJZ41278.1]; J152_03776 [AJZ41408.1]; J152_03914 [AJZ41546.1]; J152_00153 [AJZ37851.1]; J152_00148 [AJZ37846.1]; J152_01849 [AJZ39517.1]; J152_01160 [AJZ38847.1]; J152_02755 [AJZ40399.1]; J152_01850 [AJZ39518.1]
GT5 (1): J152_00542 [AJZ38239.1]
GT19 (1): J152_01549 [AJZ39221.1]
GT20 (1): J152_03391 [AJZ41026.1]
GT25 (1): J152_00328 [AJZ38026.1]
GT26 (2): J152_00152 [AJZ37850.1]; J152_02750 [AJZ40394.1]
GT28 (1): J152_00898 [AJZ38591.1]
GT30 (1): J152_03643 [AJZ41275.1]
GT32 (1): J152_02688 [AJZ40333.1]
GT41 (1): J152_01063 [AJZ38755.1]
GT51 (4): J152_03287 [AJZ40924.1]; J152_03229 [AJZ40866.1]; J152_03564 [AJZ41198.1]; J152_01277 [AJZ38952.1]
GT70 (1): J152_02752 [AJZ40396.1]
GT94 (1): J152_02754 [AJZ40398.1]
GT119 (2): J152_00897 [AJZ38590.1]; J152_00775 [AJZ38470.1]
GT121 (2): J152_03968 [AJZ41599.1]; J152_03645 [AJZ41277.1]
GTnc (1): J152_03711 [AJZ41343.1]
PL1 (3): J152_02539 (fragment) [AJZ40187.1]; J152_03740 [AJZ41372.1]; J152_03166 [AJZ40804.1]
PL3 (1): J152_03102 [AJZ40740.1]
PL4 (1): J152_03685 [AJZ41317.1]
CE4 (1): J152_00412 [AJZ38110.1]
CE4+GH153 (1): J152_01964 [AJZ39627.1]
CE9 (1): J152_00831 [AJZ38526.1]
CE11 (1): J152_00904 [AJZ38597.1]
CE12 (1): J152_00281 [AJZ37979.1]
CE20 (2): J152_04404 [AJZ42026.1]; J152_01922 [AJZ39587.1]
CBM48+GH13 (5): J152_00543 [AJZ38240.1]; J152_00267 [AJZ37965.1]; J152_00544 [AJZ38241.1]; J152_03437 [AJZ41072.1]; J152_00548 [AJZ38245.1]
CBM50 (3): J152_01878 [AJZ39546.1]; J152_03973 [AJZ41604.1]; J152_04017 [AJZ41648.1]